Organism: Brevibacillus antibioticus. Proteins placed by automatic annotation (unreviewed entries).

Sub-pathway: glycine from L-serine
Step 1 of 1: glycine hydroxymethyltransferase (EC 2.1.2.1). Genes: glyA (E8L90_25675, A0A4U2YDG8)
  (6R)-5,10-methylene-5,6,7,8-tetrahydrofolate + glycine + H2O = (6S)-5,6,7,8-tetrahydrofolate + L-serine [RHEA:15481]

Pathway: glycine biosynthesis (amino-acid biosynthesis) in Brevibacillus antibioticus.
